EMBL GEMs Solemya velum gill symbiont WH: Galactose metabolism
Organism: Solemya velum gill symbiont WH
3 reactions and 1 gene.
The model file names no subsystems; reactions are grouped by the subsystem or pathway that their identifiers have in BiGG, VMH, KEGG or MetaCyc, so a group may be only a fragment of its pathway.

1. Galactose 1 phosphate uridylyltransferase, EC 2.7.7.64
   Alpha-D-Galactose 1-phosphate + H+ + UTP <-> Diphosphate + UDPgalactose  (cytosol)
   Genes: BOW06_RS01165 [WP_043118188_1]

2. Beta-glucuronidase (tryptophanyl)
   H2O + Tryptophanyl-beta-D-glucuronide -> D-Glucuronate + H+ + L-Tryptophan  (cytosol)

3. Glucuronosyltransferase (tryptophanyl)
   L-Tryptophan + UDP-D-glucuronate <-> UDP + Tryptophanyl-beta-D-glucuronide  (cytosol)